Pathway: Folate transport and metabolism - Mesorhizobium maamorense
KEGG pathway meor04981
Organism: Mesorhizobium maamorense (Prokaryotes > Bacteria > Alphaproteobacteria > Mesorhizobium)
Derived from the reference map by orthology, which does not show that the pathway is active here.
Only part of this genome's gene assignments is listed here.
Class: Organismal Systems > Digestive system

Genes:
  glyA (ACIU1A_02105): glycine hydroxymethyltransferase [K00600; EC 2.1.2.1]
